Lysine metabolism in Methyloceanibacter caenitepidi Gela4
Subsystem of EMBL GEMs Methyloceanibacter caenitepidi Gela4, a genome-scale metabolic model of Methyloceanibacter caenitepidi Gela4. It holds 16 reactions and 6 genes.
The model file names no subsystems; reactions are grouped by the subsystem or pathway that their identifiers have in BiGG, VMH, KEGG or MetaCyc, so a group may be only a fragment of its pathway.

- L-Lysine + O2 → CO2 + H+ + H2O + 5-Aminopentanamide in the cytosol. Lysine oxygenase (EC 1.13.12.2), no gene assigned.
- H2O + 5-Aminopentanamide → 5-Aminopentanoate + Ammonia in the cytosol. APENTAMAH (EC 3.5.1.30), no gene assigned.
- 2-Oxoglutarate + 5-Aminopentanoate ⇌ L-Glutamate + 5-Oxopentanoate in the cytosol. 5-aminopentanoate:2-oxoglutarate aminotransferase (EC 2.6.1.48), no gene assigned.
- L-Glutamate + 2 Oxoadipate ⇌ 2-Oxoglutarate + L 2 Aminoadipate in the cytosol. 2 aminoadipate transaminase (EC 2.6.1.39), no gene assigned.
- H2O + NAD+ + 5-Oxopentanoate → 2 H+ + NADH + Glutarate in the cytosol. Glutarate-semialdehyde:NAD+ oxidoreductase (EC 1.2.1.20), encoded by WP_045367891.1 or WP_045368201.1.
- ATP + CoA + Glutarate → ADP + Phosphate + Glutaryl-CoA in the cytosol. Glutaryl-CoA synthetase (EC 6.2.1.6), encoded by WP_045363367.1.
- FAD + H+ + Glutaryl-CoA → Crotonoyl-CoA + CO2 + FADH2 in the cytosol. Glutaryl-CoA dehydrogenase (citosol) (EC 1.3.99.7), no gene assigned.
- L-Lysine ⇌ D-Lysine in the cytosol. Lysine racemase (EC 5.1.1.9), no gene assigned.
- Pyruvate + D-Lysine ⇌ D-Alanine + 6-Amino-2-oxohexanoate in the cytosol. D Lysinepyruvate aminotransferase, no gene assigned.
- 6-Amino-2-oxohexanoate ⇌ H2O + Delta1-Piperideine-2-carboxylate in the cytosol. PPD2CSPp spontaneous cyclization reaction, no gene assigned.
- H+ + NADPH + Delta1-Piperideine-2-carboxylate → NADP+ + L-Pipecolate in the cytosol. L PipecolateNADP 2 oxidoreductase (EC 1.5.1.21), no gene assigned.
- O2 + L-Pipecolate → H+ + Hydrogen peroxide + 2,3,4,5-Tetrahydropyridine-2-carboxylate in the cytosol. L Pipecolateoxygen 1 6 oxidoreductase (EC 1.5.3.7), encoded by WP_082025605.1.
- H+ + H2O + 2,3,4,5-Tetrahydropyridine-2-carboxylate ⇌ L 2 Aminoadipate 6 semialdehyde in the cytosol. AAPSAS (EC 1.2.1.31, 1.4.1.18), no gene assigned.
- H2O + NAD+ + L 2 Aminoadipate 6 semialdehyde → 2 H+ + NADH + L 2 Aminoadipate in the cytosol. L-aminoadipate-semialdehyde dehydrogenase (NADH) (EC 1.2.1.31), no gene assigned.
- H+ + 2 Oxoadipate + Lipoamide → CO2 + S-Glutaryldihydrolipoamide in the cytosol. 2 Oxoadipatelipoamde 2 oxidoreductase decarboxylating and acceptor succinylating (EC 1.2.4.2), encoded by WP_045363378.1.
- CoA + S-Glutaryldihydrolipoamide → Dihydrolipoamide + Glutaryl-CoA in the cytosol. Glutaryl CoAdihydrolipoamide S succinyltransferase (EC 2.3.1.61), encoded by WP_045363375.1.

Genes: WP_045363367.1, WP_045363375.1, WP_082025605.1, WP_045363378.1, WP_045367891.1, WP_045368201.1